A KEGG organism pathway
Organism: Colletes gigas (Eukaryotes > Animals > Insects > Hymenoptera)
Projected from a reference pathway through KEGG orthologs, so not all of it need apply to this organism.

[Interactions and regulation (reference wiring, genes placed by orthology)]
- ds binds ft.
- ft indirectly inhibits dachs.
- ft activates 122404924 [EX].
- dachs inhibits 122403983 [LATS1_2]/122405304 [LATS1_2].
- 122403983 [LATS1_2]/122405304 [LATS1_2] inhibits yki by phosphorylation.
- 122404924 [EX] binds Mer.
- 122404924 [EX] activates hpo.
- Mer binds kibra.
- Mer activates 122399171 [SAV1].
- kibra activates 122399171 [SAV1].
- hpo activates 122403983 [LATS1_2]/122405304 [LATS1_2] and mats by phosphorylation.
- ed binds ed.
- ed binds Arp1.
- Arp1 indirectly inhibits 122403983 [LATS1_2]/122405304 [LATS1_2].
- 122395252 [CSNK1E] activates ft by phosphorylation.
- lft activates ft.
- l(2)gl inhibits aPKC.
- aPKC indirectly activates Rassf.
- Rassf inhibits hpo.
- 122400709 [RERE] binds ft.
- app indirectly activates dachs.
- bsk indirectly inhibits 122403983 [LATS1_2]/122405304 [LATS1_2].
- The complex of yki + scalloped induces expression of CycE, Myc, 122404924 [EX], kibra, crb, dally, wg and vn.
- crb binds crb.
- crb activates 122404924 [EX].
- jub inhibits 122399171 [SAV1] and 122403983 [LATS1_2]/122405304 [LATS1_2].
- l(2)gl indirectly inhibits yki.
- The complex of hth + yki induces expression of Myc.

[Genes]
- dally (122402239): dally [K02306]
- wg (122399808): wingless-type MMTV integration site family, member 1 [K03209]
- Pp2A-29B (122403816): serine/threonine-protein phosphatase 2A regulatory subunit A [K03456]
- tws (122394863): serine/threonine-protein phosphatase 2A regulatory subunit B [K04354]
- Myc (122404504): Myc proto-oncogene protein [K04377]
- mts (122404440): serine/threonine-protein phosphatase 2A catalytic subunit alpha isoform [K04382; EC 3.1.3.16]
- hpo (122403953): serine/threonine kinase 3 [K04412]
- bsk (122398247): stress-activated protein kinase JNK [K04440; EC 2.7.11.24]
- Mad (122397404): mothers against decapentaplegic homolog 1 [K04676]
- 122400709: arginine-glutamic acid dipeptide repeats protein [K05628]
- Arp1 (122402745): actin-5C [K05692]
- aPKC (122399749): atypical protein kinase C [K06069; EC 2.7.11.13]
- par-6 (122399529): partitioning defective protein 6 [K06093]
- l(2)gl (122395251): lethal(2) giant larvae protein [K06094]
- CycE (122396765): G1/S-specific cyclin-E1 [K06626]
- 14-3-3epsilon (122396638): 14-3-3 protein epsilon [K06630]
- mats (122395690): MOB kinase activator 1 [K06685]
- 122403983: serine/threonine-protein kinase Warts-like isoform X1 [K08791; EC 2.7.11.1]
- 122405304: serine/threonine-protein kinase Warts-like isoform X1 [K08791; EC 2.7.11.1]
- 122395252: casein kinase I-like [K08960; EC 2.7.11.1]
- scalloped (122402394): transcriptional enhancer factor [K09448]
- Rassf (122396175): Ras association domain-containing protein 2/4 [K09851]
- dlg1 (122395825): disks large protein 1 [K12076]
- scrib (122397813): protein scribble [K16175]
- 14-3-3zeta (122399923): 14-3-3 protein zeta isoform X1 [K16197]
- ds (122396797): protocadherin-16/23 [K16507]
- ft (122399904): protocadherin Fat 4 [K16669]
- hth (122399100): homeobox protein homothorax [K16672]
- lft (122396667): LIX1-like protein [K16673]
- app (122401660): palmitoyltransferase ZDHHC9 isoform X1 [K16675; EC 2.3.1.225]
- Zyx (122400733): lipoma-prefererred partner [K16676]
- dachs (122399577): dachs [K16677]
- egr (122402527): eiger [K16678]
- ed (122395062): echinoid [K16680]
- crb (122400787): protein crumbs [K16681]
- jub (122404965): LIM domain-containing protein [K16682]
- 122404924: protein expanded [K16683]
- Mer (122402975): merlin [K16684]
- kibra (122403663): protein KIBRA [K16685]
- 122399171: scaffold protein salvador [K16686]
- yki (122403989): transcriptional coactivator YAP1 [K16687]
- vn (122398875): protein vein [K16690]
- Dlg5 (122402216): discs large protein 5 [K24050]

The pathway described above: Hippo signaling pathway - fly - Colletes gigas
KEGG pathway cgig04391
Class: Environmental Information Processing > Signal transduction
